ATP-dependent chromatin remodeling - Enoplosus armatus (old wife)
KEGG pathway earm03082
Organism: Enoplosus armatus (old wife) (Eukaryotes > Animals > Fishes > other Teleostei)
Projected from a reference pathway through KEGG orthologs, so not all of it need apply to this organism.
Only part of this genome's gene assignments is listed here.
Class: Genetic Information Processing > Chromosome

Genes
  pole3 (139287360): DNA polymerase epsilon subunit 3 [K02326; EC 2.7.7.7]
  ruvbl1 (139282666): RuvB-like protein 1 [K04499; EC 5.6.2.4]
  uchl5 (139287280): ubiquitin carboxyl-terminal hydrolase L5 [K05610; EC 3.4.19.12]
  139283611: actin beta/gamma 1 [K05692]
  actb1 (139291201): actin beta/gamma 1 [K05692]
  actb2 (139299612): actin beta/gamma 1 [K05692]
  trrap (139302890): transformation/transcription domain-associated protein [K08874]
  yy1a (139297493): transcription factor YY [K09201]
  yy1b (139302094): transcription factor YY [K09201]
  139294935: histone acetyltransferase HTATIP [K11304; EC 2.3.1.48]
  ep400 (139283661): E1A-binding protein p400 [K11320; EC 5.6.2.-]
  brd8b (139291137): bromodomain-containing protein 8 [K11321]
  brd8a (139295151): bromodomain-containing protein 8 [K11321]
  dmap1 (139288109): DNA methyltransferase 1-associated protein 1 [K11324]
  actl6a (139287564): actin-like protein 6A [K11340]
  mbd2 (139301171): methyl-CpG-binding domain protein 2 [K11590]
  smarca2 (139284693): SWI/SNF-related matrix-associated actin-dependent regulator of chromatin subfamily A member 2/4 [K11647; EC 5.6.2.-]
  smarca4a (139299765): SWI/SNF-related matrix-associated actin-dependent regulator of chromatin subfamily A member 2/4 [K11647; EC 5.6.2.-]
  139301721: SWI/SNF-related matrix-associated actin-dependent regulator of chromatin subfamily A member 2/4 [K11647; EC 5.6.2.-]
  smarcb1a (139283900): SWI/SNF-related matrix-associated actin-dependent regulator of chromatin subfamily B member 1 [K11648]
  smarcb1b (139301304): SWI/SNF-related matrix-associated actin-dependent regulator of chromatin subfamily B member 1 [K11648]
  smarcc2 (139282347): SWI/SNF-related matrix-associated actin-dependent regulator of chromatin subfamily C [K11649]
  smarcc1a (139289857): SWI/SNF-related matrix-associated actin-dependent regulator of chromatin subfamily C [K11649]
  smarcc1b (139299455): SWI/SNF-related matrix-associated actin-dependent regulator of chromatin subfamily C [K11649]
  smarcd1 (139282557): SWI/SNF-related matrix-associated actin-dependent regulator of chromatin subfamily D [K11650]
  smarcd2 (139303055): SWI/SNF-related matrix-associated actin-dependent regulator of chromatin subfamily D [K11650]
  smarcd3b (139304273): SWI/SNF-related matrix-associated actin-dependent regulator of chromatin subfamily D [K11650]
  arid1aa (139289939): AT-rich interactive domain-containing protein 1 [K11653]
  139297344: AT-rich interactive domain-containing protein 1 [K11653]
  arid1ab (139298566): AT-rich interactive domain-containing protein 1 [K11653]
  arid1b (139302431): AT-rich interactive domain-containing protein 1 [K11653]
  smarca5 (139294386): SWI/SNF-related matrix-associated actin-dependent regulator of chromatin subfamily A member 5 [K11654; EC 5.6.2.-]
  baz1a (139297420): bromodomain adjacent to zinc finger domain protein 1A [K11655]
  rsf1a (139285683): remodeling and spacing factor 1 [K11657]
  rsf1b.1 (139295113): remodeling and spacing factor 1 [K11657]
  baz1b (139285071): bromodomain adjacent to zinc finger domain protein 1B [K11658]
  actr6 (139286660): actin-related protein 6 [K11662]
  znhit1 (139305584): zinc finger HIT domain-containing protein 1 [K11663]
  ino80 (139301980): chromatin-remodeling ATPase INO80 [K11665; EC 5.6.2.-]
  ino80da (139292710): INO80 complex subunit D [K11668]
  actr8 (139288827): actin-related protein 8 [K11673]
  mcrs1 (139282863): microspherule protein 1 [K11674]
  139282504: protein polybromo-1 [K11757]
  pbrm1l (139282660): protein polybromo-1 [K11757]
  arid2 (139305067): AT-rich interactive domain-containing protein 2 [K11765]
  139291093: zinc finger protein ubi-d4 [K13196]
  dpf2 (139294847): zinc finger protein ubi-d4 [K13196]
  139289195: protein SSXT [K15623]
  ss18 (139296050): protein SSXT [K15623]
  brd9 (139290210): bromodomain-containing protein 9 [K22184]
  dpf1 (139285906): zinc finger protein neuro-d4/cer-d4 [K22198]
  139297985: zinc finger protein neuro-d4/cer-d4 [K22198]
  dpf3 (139302052): zinc finger protein neuro-d4/cer-d4 [K22198]
  gatad2ab (139287438): transcriptional repressor p66 [K23194]
  139296371: transcriptional repressor p66 [K23194]
  gatad2b (139299179): transcriptional repressor p66 [K23194]
  cecr2 (139286706): cat eye syndrome critical region protein 2 [K25830]
